Purine metabolism - Seohaeicola sp. tig00000074
KEGG pathway seoh00230
Organism: Seohaeicola sp. tig00000074 (Prokaryotes > Bacteria > Alphaproteobacteria > Seohaeicola)
The steps and any description are KEGG's general ones. This genome's genes are matched to them by orthology.
Only part of this genome's gene assignments is listed here.
Class: Metabolism > Nucleotide metabolism

## De novo purine biosynthesis, PRPP + glutamine => IMP (module M00048, complete in this genome)
(1) 5-Phospho-alpha-D-ribose 1-diphosphate + L-Glutamine => 5-Phosphoribosylamine. 5-Phosphoribosylamine + Diphosphate + L-Glutamate <=> L-Glutamine + 5-Phospho-alpha-D-ribose 1-diphosphate + H2O (R01072, EC 2.4.2.14). Catalysed by amidophosphoribosyltransferase: purF (ACMUJL_19225).
(2) 5-Phosphoribosylamine => 5'-Phosphoribosylglycinamide. ATP + 5-Phosphoribosylamine + Glycine <=> ADP + Orthophosphate + 5'-Phosphoribosylglycinamide (R04144, EC 6.3.4.13). Catalysed by phosphoribosylamine---glycine ligase: purD (ACMUJL_03835).
(3) 5'-Phosphoribosylglycinamide => 5'-Phosphoribosyl-N-formylglycinamide. 10-Formyltetrahydrofolate + 5'-Phosphoribosylglycinamide <=> Tetrahydrofolate + 5'-Phosphoribosyl-N-formylglycinamide (R04325, EC 2.1.2.2). Catalysed by phosphoribosylglycinamide formyltransferase 1: purN (ACMUJL_20270).
(4) 5'-Phosphoribosyl-N-formylglycinamide => 2-(Formamido)-N1-(5'-phosphoribosyl)acetamidine. ATP + 5'-Phosphoribosyl-N-formylglycinamide + L-Glutamine + H2O <=> ADP + Orthophosphate + 2-(Formamido)-N1-(5'-phosphoribosyl)acetamidine + L-Glutamate (R04463, EC 6.3.5.3). Catalysed by phosphoribosylformylglycinamidine synthase subunit PurS: purS (ACMUJL_20320); phosphoribosylformylglycinamidine synthase subunit PurQ / glutaminase: purQ (ACMUJL_20325); phosphoribosylformylglycinamidine synthase subunit PurL: purL (ACMUJL_02505).
(5) 2-(Formamido)-N1-(5'-phosphoribosyl)acetamidine => Aminoimidazole ribotide. ATP + 2-(Formamido)-N1-(5'-phosphoribosyl)acetamidine <=> ADP + Orthophosphate + Aminoimidazole ribotide (R04208, EC 6.3.3.1). Catalysed by phosphoribosylformylglycinamidine cyclo-ligase: purM (ACMUJL_20265).
(6) Aminoimidazole ribotide => 5-Carboxyamino-1-(5-phospho-D-ribosyl)imidazole. Reaction R07404.
(7) 5-Carboxyamino-1-(5-phospho-D-ribosyl)imidazole <=> 1-(5-Phospho-D-ribosyl)-5-amino-4-imidazolecarboxylate (R07405, EC 5.4.99.18). Catalysed by 5-(carboxyamino)imidazole ribonucleotide mutase: purE (ACMUJL_06675).
(8) 1-(5-Phospho-D-ribosyl)-5-amino-4-imidazolecarboxylate <=> 1-(5'-Phosphoribosyl)-5-amino-4-(N-succinocarboxamide)-imidazole. ATP + 1-(5-Phospho-D-ribosyl)-5-amino-4-imidazolecarboxylate + L-Aspartate <=> ADP + Orthophosphate + 1-(5'-Phosphoribosyl)-5-amino-4-(N-succinocarboxamide)-imidazole (R04591, EC 6.3.2.6). Catalysed by phosphoribosylaminoimidazole-succinocarboxamide synthase: purC (ACMUJL_20315).
(9) 1-(5'-Phosphoribosyl)-5-amino-4-(N-succinocarboxamide)-imidazole <=> 1-(5'-Phosphoribosyl)-5-amino-4-imidazolecarboxamide. 1-(5'-Phosphoribosyl)-5-amino-4-(N-succinocarboxamide)-imidazole <=> Fumarate + 1-(5'-Phosphoribosyl)-5-amino-4-imidazolecarboxamide (R04559, EC 4.3.2.2). Catalysed by adenylosuccinate lyase: purB (ACMUJL_03000).
(10) 1-(5'-Phosphoribosyl)-5-amino-4-imidazolecarboxamide => 1-(5'-Phosphoribosyl)-5-formamido-4-imidazolecarboxamide. 10-Formyltetrahydrofolate + 1-(5'-Phosphoribosyl)-5-amino-4-imidazolecarboxamide <=> Tetrahydrofolate + 1-(5'-Phosphoribosyl)-5-formamido-4-imidazolecarboxamide (R04560, EC 2.1.2.3). Catalysed by phosphoribosylaminoimidazolecarboxamide formyltransferase / IMP cyclohydrolase: purH (ACMUJL_13425).
(11) 1-(5'-Phosphoribosyl)-5-formamido-4-imidazolecarboxamide <=> IMP. IMP + H2O <=> 1-(5'-Phosphoribosyl)-5-formamido-4-imidazolecarboxamide (R01127, EC 3.5.4.10). Catalysed by phosphoribosylaminoimidazolecarboxamide formyltransferase / IMP cyclohydrolase: purH.

## Guanine ribonucleotide biosynthesis, IMP => GDP,GTP (module M00050, complete in this genome)
(1) IMP => Xanthosine 5'-phosphate. IMP + NAD+ + H2O <=> Xanthosine 5'-phosphate + NADH + H+ (R01130, EC 1.1.1.205). Catalysed by IMP dehydrogenase: guaB (ACMUJL_19930).
(2) Xanthosine 5'-phosphate => GMP. ATP + Xanthosine 5'-phosphate + Ammonia <=> AMP + Diphosphate + GMP (R01230, EC 6.3.5.2). Catalysed by GMP synthase (glutamine-hydrolysing): guaA (ACMUJL_01130). Alternatively: ATP + Xanthosine 5'-phosphate + L-Glutamine + H2O <=> AMP + Diphosphate + GMP + L-Glutamate (R01231, EC 6.3.5.2). Catalysed by GMP synthase (glutamine-hydrolysing): guaA.
(3) GMP <=> GDP. ATP + GMP <=> ADP + GDP (R00332, EC 2.7.4.8). Catalysed by guanylate kinase: gmk (ACMUJL_01390).
(4) GDP <=> GTP. ATP + GDP <=> ADP + GTP (R00330, EC 2.7.4.6). Catalysed by nucleoside-diphosphate kinase: ndk (ACMUJL_02025).

## Adenine ribonucleotide biosynthesis, IMP => ADP,ATP (module M00049, complete in this genome)
(1) IMP => N6-(1,2-Dicarboxyethyl)-AMP. Reaction R01135.
(2) N6-(1,2-Dicarboxyethyl)-AMP => AMP. N6-(1,2-Dicarboxyethyl)-AMP <=> Fumarate + AMP (R01083, EC 4.3.2.2). Catalysed by adenylosuccinate lyase: purB.
(3) AMP <=> ADP. ATP + AMP <=> 2 ADP (R00127, EC 2.7.4.3). Catalysed by adenylate kinase: ACMUJL_04515.
(4) ADP <=> ATP. ATP + NDP <=> ADP + Nucleoside triphosphate (R00331, EC 2.7.4.6). Catalysed by nucleoside-diphosphate kinase: ndk.

## Guanine ribonucleotide degradation, GMP => Urate (module M00959, partly present)
(1) GMP => Guanosine. GMP + H2O <=> Guanosine + Orthophosphate (R01227, EC 3.1.3.5). Catalysed by 5'/3'-nucleotidase: surE (ACMUJL_19205).
(2) Guanosine <=> Guanine. Guanosine + Orthophosphate <=> Guanine + alpha-D-Ribose 1-phosphate (R02147, EC 2.4.2.1). Catalysed by purine-nucleoside phosphorylase: deoD (ACMUJL_15000).
(3) Guanine => Xanthine. Guanine + H2O <=> Xanthine + Ammonia (R01676, EC 3.5.4.3). Catalysed by guanine deaminase: guaD (ACMUJL_17115).
(4) Xanthine => Urate. Reaction R02103 or R02107.

## Further reactions
IMP => Inosine. IMP + H2O <=> Inosine + Orthophosphate (R01126, EC 3.1.3.5). Catalysed by 5'/3'-nucleotidase: surE.
AMP => Adenosine. AMP + H2O <=> Adenosine + Orthophosphate (R00183, EC 3.1.3.5). Catalysed by 5'/3'-nucleotidase: surE.
Inosine <=> Hypoxanthine. Inosine + Orthophosphate <=> Hypoxanthine + alpha-D-Ribose 1-phosphate (R01863, EC 2.4.2.1). Catalysed by purine-nucleoside phosphorylase: deoD.
5-Hydroxyisourate => 5-Hydroxy-2-oxo-4-ureido-2,5-dihydro-1H-imidazole-5-carboxylate. 5-Hydroxyisourate + H2O <=> 5-Hydroxy-2-oxo-4-ureido-2,5-dihydro-1H-imidazole-5-carboxylate (R06601, EC 3.5.2.17). Catalysed by 5-hydroxyisourate hydrolase: uraH (ACMUJL_12785).
(S)-Allantoin <=> Allantoate. (S)-Allantoin + H2O <=> Allantoate (R02425, EC 3.5.2.5). Catalysed by allantoinase: puuE (ACMUJL_12780).
Adenine => Hypoxanthine. Adenine + H2O <=> Hypoxanthine + Ammonia (R01244, EC 3.5.4.2). Catalysed by adenine deaminase: ade (ACMUJL_13735).
Hypoxanthine => IMP. IMP + Diphosphate <=> Hypoxanthine + 5-Phospho-alpha-D-ribose 1-diphosphate (R01132, EC 2.4.2.8). Catalysed by hypoxanthine phosphoribosyltransferase: hpt (ACMUJL_01175).
Adenine <=> Deoxyadenosine. Deoxyadenosine + Orthophosphate <=> Adenine + 2-Deoxy-D-ribose 1-phosphate (R02557, EC 2.4.2.1). Catalysed by purine-nucleoside phosphorylase: deoD.
dAMP <=> dADP. ATP + dAMP <=> ADP + dADP (R01547, EC 2.7.4.3). Catalysed by adenylate kinase: ACMUJL_04515.
dADP <=> dATP. ATP + dADP <=> ADP + dATP (R01137, EC 2.7.4.6). Catalysed by nucleoside-diphosphate kinase: ndk.
dAMP <=> Deoxyadenosine. dAMP + H2O <=> Deoxyadenosine + Orthophosphate (R02088, EC 3.1.3.5, 3.1.3.89). Catalysed by 5'/3'-nucleotidase: surE; 5'-nucleotidase: ACMUJL_12275.
Deoxyinosine <=> Hypoxanthine. Deoxyinosine + Orthophosphate <=> Hypoxanthine + 2-Deoxy-D-ribose 1-phosphate (R02748, EC 2.4.2.1). Catalysed by purine-nucleoside phosphorylase: deoD.
Adenosine <=> Adenine. Adenosine + Orthophosphate <=> Adenine + alpha-D-Ribose 1-phosphate (R01561, EC 2.4.2.1). Catalysed by purine-nucleoside phosphorylase: deoD.
Xanthine => Xanthosine 5'-phosphate. Xanthosine 5'-phosphate + Diphosphate <=> Xanthine + 5-Phospho-alpha-D-ribose 1-diphosphate (R02142, EC 2.4.2.22, 2.4.2.8). Catalysed by hypoxanthine phosphoribosyltransferase: hpt; xanthine phosphoribosyltransferase: gpt (ACMUJL_02370).
Xanthosine 5'-phosphate => Xanthosine. Xanthosine 5'-phosphate + H2O <=> Xanthosine + Orthophosphate (R02719, EC 3.1.3.5). Catalysed by 5'/3'-nucleotidase: surE.
Xanthosine <=> Xanthine. Xanthosine + Orthophosphate <=> Xanthine + alpha-D-Ribose 1-phosphate (R02297, EC 2.4.2.1). Catalysed by purine-nucleoside phosphorylase: deoD.
Urea => HCO3- + Ammonia. Urea + 2 H2O <=> HCO3- + 2 Ammonia (R13420, EC 3.5.1.5). Catalysed by urease subunit alpha: ureC (ACMUJL_08940); urease subunit beta: ACMUJL_08935.
Oxamate => Oxalate + Ammonia. Oxamate + H2O <=> Oxalate + Ammonia (R11617, EC 3.5.1.126). Catalysed by oxamate amidohydrolase: ACMUJL_15830.
ATP => AMP. ATP + H2O <=> AMP + Diphosphate (R00087, EC 3.6.1.9). Catalysed by nucleoside triphosphate diphosphatase: mazG (ACMUJL_02125).
Guanine => GMP. GMP + Diphosphate <=> Guanine + 5-Phospho-alpha-D-ribose 1-diphosphate (R01229, EC 2.4.2.22, 2.4.2.8). Catalysed by hypoxanthine phosphoribosyltransferase: hpt; xanthine phosphoribosyltransferase: gpt.
dGDP <=> dGTP. ATP + dGDP <=> ADP + dGTP (R01857, EC 2.7.4.6). Catalysed by nucleoside-diphosphate kinase: ndk.
dGTP => dGMP. dGTP + H2O <=> dGMP + Diphosphate (R01855, EC 3.6.1.-). Catalysed by XTP/dITP diphosphohydrolase: rdgB (ACMUJL_12215).
dGMP <=> Deoxyguanosine. dGMP + H2O <=> Deoxyguanosine + Orthophosphate (R01968, EC 3.1.3.5, 3.1.3.89). Catalysed by 5'/3'-nucleotidase: surE; 5'-nucleotidase: ACMUJL_12275.
dGMP <=> dGDP. ATP + dGMP <=> ADP + dGDP (R02090, EC 2.7.4.8). Catalysed by guanylate kinase: gmk.
N6-Succino-2-amino-2'-deoxyadenylate => dZMP. N6-Succino-2-amino-2'-deoxyadenylate <=> dZMP + Fumarate (R12851, EC 4.3.2.2). Catalysed by adenylosuccinate lyase: purB.
dZMP => dZDP. dZMP + ATP <=> dZDP + ADP (R12852, EC 2.7.4.8). Catalysed by guanylate kinase: gmk.
dZDP => dZTP. dZDP + ATP <=> dZTP + ADP (R12853, EC 2.7.4.6). Catalysed by nucleoside-diphosphate kinase: ndk.
Deoxyguanosine <=> Guanine. Deoxyguanosine + Orthophosphate <=> Guanine + 2-Deoxy-D-ribose 1-phosphate (R01969, EC 2.4.2.1). Catalysed by purine-nucleoside phosphorylase: deoD.
GTP => GMP. GTP + H2O <=> GMP + Diphosphate (R00426, EC 3.6.1.9). Catalysed by nucleoside triphosphate diphosphatase: mazG.
IDP <=> ITP. ATP + IDP <=> ADP + ITP (R00722, EC 2.7.4.6). Catalysed by nucleoside-diphosphate kinase: ndk.
ITP => IMP. ITP + H2O <=> IMP + Diphosphate (R00720, EC 3.6.1.66). Catalysed by XTP/dITP diphosphohydrolase: rdgB; nucleoside triphosphate diphosphatase: mazG.
XTP => Xanthosine 5'-phosphate. XTP + H2O <=> Xanthosine 5'-phosphate + Diphosphate (R02720, EC 3.6.1.66). Catalysed by XTP/dITP diphosphohydrolase: rdgB.
dIDP <=> dITP. ATP + dIDP <=> ADP + dITP (R03530, EC 2.7.4.6). Catalysed by nucleoside-diphosphate kinase: ndk.
dITP => 2'-Deoxyinosine 5'-phosphate. dITP + H2O <=> 2'-Deoxyinosine 5'-phosphate + Diphosphate (R03531, EC 3.6.1.66). Catalysed by XTP/dITP diphosphohydrolase: rdgB.
3'-AMP => Adenosine. 3'-AMP + H2O <=> Adenosine + Orthophosphate (R01562, EC 3.1.3.6). Catalysed by 5'/3'-nucleotidase: surE.
Guanosine 3'-phosphate => Guanosine. Guanosine 3'-phosphate + H2O <=> Guanosine + Orthophosphate (R02148, EC 3.1.3.6). Catalysed by 5'/3'-nucleotidase: surE.

## Modules complete in this genome
De novo purine biosynthesis, PRPP + glutamine => IMP (M00048)
Adenine ribonucleotide biosynthesis, IMP => ADP,ATP (M00049)
Guanine ribonucleotide biosynthesis, IMP => GDP,GTP (M00050)
